# Endocytosis - Pochonia chlamydosporia
KEGG pathway pchm04144
Organism: Pochonia chlamydosporia (Eukaryotes > Fungi > Ascomycetes > Sordariomycetes)
Projected from a reference pathway through KEGG orthologs, so not all of it need apply to this organism.
Only part of this genome's gene assignments is listed here.
Class: Cellular Processes > Transport and catabolism

[Interactions and regulation (reference wiring, genes placed by orthology)]
* VFPPC_13436 [CHMP5] binds VFPPC_14304 [VPS4].
* VFPPC_14304 [VPS4] binds VFPPC_10966 [VTA1].
* VFPPC_06616 [CHMP1] binds the complex of VFPPC_14304 [VPS4] + VFPPC_10966 [VTA1].
* VFPPC_01527 [HGS] binds VFPPC_13070 [STAM].

[Genes]
* VFPPC_07745: phosphatidylinositol-4-phosphate 5-kinase its3 [K00889; EC 2.7.1.68]
* VFPPC_03150: phospholipase D1 (PLD1) [K01115; EC 3.1.4.4]
* VFPPC_03568: phospholipase PldA [K01115; EC 3.1.4.4]
* VFPPC_05285: heat shock protein [K03283]
* VFPPC_08362: heat shock protein [K03283]
* VFPPC_04440: small GTPase superfamily, Rho type [K04393]
* VFPPC_12285: small GTPase-binding protein [K04513]
* VFPPC_15651: small GTPase-binding protein [K04513]
* VFPPC_17752: clathrin heavy chain 1 [K04646]
* VFPPC_13070: class E vacuolar protein-sorting machinery protein HSE1 [K04705]
* VFPPC_05270: ARP2/3 complex (p16-Arc) [K05754]
* VFPPC_06750: ARP2/3 complex [K05755]
* VFPPC_13266: ARP2/3 complex [K05756]
* VFPPC_00493: ARP2/3 actin-organizing complex subunit Sop2 [K05757]
* VFPPC_15088: ARP2/3 complex [K05758]
* VFPPC_04326: rab5-like GTPase [K07889]
* VFPPC_08459: rab5-like protein ypt5 protein [K07889]
* VFPPC_13960: GTP-binding protein ypt7 [K07897; EC 3.6.5.2]
* VFPPC_05086: RAB/GTPase [K07901]
* VFPPC_03472: secretion-related small GTPase [K07904]
* VFPPC_12813: ADP-ribosylation factor GTPase of the ras superfamily [K07937]
* VFPPC_09290: ADP-ribosylation factor 6 [K07941]
* VFPPC_13096: F-actin-capping protein subunit alpha [K10364]
* VFPPC_09179: F-actin capping protein beta subunit [K10365]
* VFPPC_05246: kinesin heavy chain [K10396; EC 5.6.1.3]
* VFPPC_12701: E3 ubiquitin--protein ligase pub1 [K10591; EC 2.3.2.26]
* VFPPC_13799: hypothetical protein [K11824]
* VFPPC_13789: non-SMC mitotic condensation complex subunit 1 domain-containing protein [K11825]
* VFPPC_07829: AP-2 complex subunit mu-1 [K11826]
* VFPPC_05249: ap-2 complex subunit sigma [K11827]
* VFPPC_01528: ubiquitin carboxyl-terminal hydrolase 2 [K11839; EC 3.4.19.12]
* VFPPC_07782: endosome-associated ubiquitin isopeptidase (AmsH) [K11866; EC 3.4.19.12]
* VFPPC_01527: vacuolar sorting-associated protein (Vps27) [K12182]
* VFPPC_05358: tumor susceptibility protein [K12183]
* VFPPC_08900: vacuolar protein sorting-associated protein Vps28 [K12184]
* VFPPC_01456: vacuolar protein-sorting-associated protein [K12189]
* VFPPC_05021: vacuolar protein sorting protein [K12190]
* VFPPC_01024: vacuolar protein-sorting-associated protein [K12193]
* VFPPC_01065: Snf7 family protein [K12195]
* VFPPC_14304: vacuolar protein sorting-associated protein VPS4 [K12196]
* VFPPC_06616: chromatin modifying protein 1b [K12197]
* VFPPC_13436: Snf7 protein [K12198]
* VFPPC_10966: short-chain dehydrogenase reductase sdr protein [K12199]
* VFPPC_11702: pH-response regulator protein palA/RIM20 [K12200]
* VFPPC_01390: EH domain binding protein epsin 2 [K12471]
* VFPPC_08821: epsin-3 [K12471]
* VFPPC_00888: UBA/TS-N domain-containing protein [K12472]
* VFPPC_07082: vacuolar protein sorting-associated protein 45 [K12479]
* VFPPC_01583: stromal membrane-associated protein 1 [K12486]
* VFPPC_03044: ARF GTPase activator [K12488]
* VFPPC_03714: zinc finger protein gcs1 [K12492]
* VFPPC_13783: arf gtpase-activating protein [K12493]
* VFPPC_03085: reduced viability upon starvation protein [K12562]
* VFPPC_14159: vacuolar sorting protein SNF7 family protein [K15053]
* VFPPC_09288: Arp2/3 complex subunit (Arp2) [K17260]
* VFPPC_07931: sorting nexin 3 [K17917]
* VFPPC_06709: sorting nexin-3 [K17918]
* VFPPC_08790: sorting nexin-4 [K17919]
* VFPPC_07135: guanyl-nucleotide exchange factor (Sec7) [K18442]
* VFPPC_07094: Sec7 domain-containing protein [K18443]
* VFPPC_00691: vacuolar protein sorting 26 [K18466]
* VFPPC_16695: retrograde transporter [K18467]
* VFPPC_05445: vacuolar protein sorting-associated protein VPS35 [K18468]
* VFPPC_12975: actin [K18584]
* VFPPC_04796: EVH1 protein [K23612]
